Carbohydrate-active enzymes of one genome, by CAZy family (locus or protein name [GenBank protein]).
Glycoside Hydrolases (GH) in 7 proteins; GlycosylTransferases (GT) in 7 proteins; Carbohydrate Esterases (CE) in 1 proteins; Carbohydrate-Binding Modules (CBM) in 3 proteins

GH3 (2): QIA04_00555 [WKC94985.1]; QIA04_03655 [WKC95558.1]
GH23 (1): QIA04_01830 [WKC95779.1]
GH63 (1): QIA04_02410 [WKC95336.1]
GH77 (1): QIA04_01350 (MalQ) [WKC95136.1]
GH170 (1): QIA04_00035 [WKC94895.1]
GHnc (1): QIA04_03175 [WKC95473.1]
GT2 (1): QIA04_03395 [WKC95514.1]
GT4 (1): QIA04_02800 [WKC95404.1]
GT28 (1): QIA04_04410 (MurG) [WKC95693.1]
GT51 (1): QIA04_04235 [WKC95662.1]
GT119 (2): QIA04_04170 (RodA) [WKC95649.1]; QIA04_02045 (FtsW) [WKC95780.1]
GTnc (1): QIA04_03895 [WKC95601.1]
CE9 (1): QIA04_01275 (NagA) [WKC95121.1]
CBM50 (1): QIA04_04385 [WKC95688.1]
CBM50+CBM50 (1): QIA04_01845 [WKC95226.1]
CBM50+CBM50+CBM50+CBM50+CBM50 (1): QIA04_03685 [WKC95563.1]

Together, these records describe Borreliella burgdorferi Am293.